Salmonella enterica subsp. enterica serovar Anatum str. ATCC BAA-1592
============================================================

Carbohydrate-active enzymes of this genome, by CAZy family (locus or protein name [GenBank protein]).
Taxonomy ID: 984211
Lineage: cellular organisms; Bacteria; Pseudomonadati; Pseudomonadota; Gammaproteobacteria; Enterobacterales; Enterobacteriaceae; Salmonella; Salmonella enterica; Salmonella enterica subsp. enterica; Salmonella enterica subsp. enterica serovar Anatum
Glycoside Hydrolases (GH) in 47 proteins; GlycosylTransferases (GT) in 45 proteins; Carbohydrate Esterases (CE) in 3 proteins; Carbohydrate-Binding Modules (CBM) in 12 proteins

GH1
  SEEA1592_15600 [AHW15550.1]
  SEEA1592_19190 [AHW16235.1]
GH3
  SEEA1592_00395 [AHW12705.1]
  SEEA1592_05340 [AHW13634.1]
GH4
  SEEA1592_12835 [AHW15048.1]
  SEEA1592_04790 [AHW13533.1]
GH8
  SEEA1592_16410 [AHW16887.1]
GH13
  SEEA1592_16185 (MalS) [AHW15665.1]
  SEEA1592_12105 [AHW14911.1]
  SEEA1592_01470 [AHW12907.1]
  SEEA1592_03540 [AHW13295.1]
GH18+CBM5
  SEEA1592_11240 [AHW14749.1]
GH19
  SEEA1592_01930 (fragment) [AHW12994.1]
GH19+CBM73
  SEEA1592_10155 [AHW14538.1]
GH23
  SEEA1592_02310 (EmtA) [AHW13061.1]
  SEEA1592_11410 [AHW14783.1]
  SEEA1592_21005 [AHW16579.1]
  SEEA1592_13250 [AHW15128.1]
  SEEA1592_18880 (MltC) [AHW16176.1]
  SEEA1592_20065 [AHW16406.1]
GH23+CBM50+CBM50
  SEEA1592_10020 (MltD) [AHW14517.1]
GH24
  SEEA1592_06260 [AHW13807.1]
  SEEA1592_16470 (fragment) [AHW15718.1]
GH31
  SEEA1592_15765 [AHW15581.1]
  SEEA1592_14410 [AHW15337.1]
  SEEA1592_11125 [AHW14728.1]
GH33
  SEEA1592_05120 [AHW13595.1]
GH37
  SEEA1592_16480 (TreF) [AHW15720.1]
  SEEA1592_02325 (TreA) [AHW13064.1]
GH43
  SEEA1592_10590 [AHW14623.1]
GH73
  SEEA1592_05475 (FlgJ) [AHW13660.1]
  SEEA1592_16195 [AHW15667.1]
GH77
  SEEA1592_16890 (MalQ) [AHW15800.1]
GH102
  SEEA1592_19510 (MltA) [AHW16296.1]
GH103
  SEEA1592_20295 [AHW16451.1]
GH105
  SEEA1592_01720 [AHW12953.1]
GH108
  SEEA1592_11250 [AHW14751.1]
GH127
  SEEA1592_16110 [AHW15650.1]
GH186
  SEEA1592_05635 (MdoG) [AHW13691.1]
  SEEA1592_03225 (MdoD) [AHW13234.1]
GHnc
  SEEA1592_15475 [AHW15526.1]
  SEEA1592_05390 [AHW13644.1]
GT1
  SEEA1592_20590 [AHW16503.1]
GT2
  SEEA1592_16400 (BcsA) [AHW15705.1]
  SEEA1592_00665 [AHW12757.1]
  SEEA1592_07715 [AHW14080.1]
  SEEA1592_00770 [AHW12778.1]
  SEEA1592_05630 [AHW13690.1]
  SEEA1592_13320 [AHW15141.1]
  SEEA1592_22350 [AHW16836.1]
  SEEA1592_15970 [AHW15622.1]
  SEEA1592_00645 [AHW12753.1]
  SEEA1592_07735 [AHW14084.1]
GT4
  SEEA1592_07730 [AHW14083.1]
  SEEA1592_00655 [AHW12755.1]
  SEEA1592_00690 [AHW12762.1]
  SEEA1592_15935 [AHW15615.1]
  SEEA1592_15895 [AHW15607.1]
  SEEA1592_15910 [AHW15610.1]
  SEEA1592_00720 [AHW12768.1]
  SEEA1592_00765 [AHW12777.1]
GT5
  SEEA1592_16815 (GlgA) [AHW15785.1]
GT8
  SEEA1592_15915 [AHW15611.1]
  SEEA1592_15920 [AHW15612.1]
  SEEA1592_15905 [AHW15609.1]
GT9
  SEEA1592_15950 [AHW15618.1]
  SEEA1592_15890 [AHW15606.1]
  SEEA1592_15945 [AHW15617.1]
GT19
  SEEA1592_10175 (LpxB) [AHW14542.1]
GT20
  SEEA1592_01640 [AHW12937.1]
GT26
  SEEA1592_14810 [AHW15407.1]
GT28
  SEEA1592_10695 (MurG) [AHW14644.1]
GT30
  SEEA1592_15885 [AHW15605.1]
GT35
  SEEA1592_16885 [AHW15799.1]
  SEEA1592_16820 [AHW15786.1]
GT51
  SEEA1592_10370 (MrcB) [AHW14581.1]
  SEEA1592_17830 (MtgA) [AHW15975.1]
  SEEA1592_16990 (MrcA) [AHW15820.1]
  SEEA1592_21180 [AHW16614.1]
GT56
  SEEA1592_14820 [AHW15409.1]
GT73
  SEEA1592_15930 [AHW15614.1]
GT83
  SEEA1592_22335 (ArnT) [AHW16833.1]
GT119
  SEEA1592_10700 [AHW14645.1]
  SEEA1592_08155 [AHW14156.1]
GT120
  SEEA1592_14815 [AHW15408.1]
GT121
  SEEA1592_15940 [AHW15616.1]
GTnc
  SEEA1592_07710 [AHW14079.1]
CE8
  SEEA1592_07400 [AHW14026.1]
CE9
  SEEA1592_07930 (NagA) [AHW14119.1]
CE11
  SEEA1592_10665 (LpxC) [AHW14638.1]
CBM34+GH13
  SEEA1592_09295 [AHW14379.1]
CBM48+GH13
  SEEA1592_16805 [AHW15783.1]
  SEEA1592_03535 [AHW13294.1]
  SEEA1592_16800 [AHW15782.1]
  SEEA1592_03545 [AHW13296.1]
CBM50
  SEEA1592_01825 [AHW12974.1]
  SEEA1592_19825 (NlpD) [AHW16359.1]
  SEEA1592_19260 [AHW16249.1]
  SEEA1592_20480 [AHW16482.1]